Organism: Durio zibethinus
Source: MapMan bin assignment (PLAZA 5.0)

Genes assigned to this bin (2):
- Duzib114G0133
- Duzib114G0531

MapMan bin: Lipid metabolism > glycerolipid biosynthesis > phosphatidate > plastidial phosphatidate biosynthesis > dihydroxyacetone phosphate reductase (SFD1)
Identifier: 5.2.1.1.1
Parent bin: Lipid metabolism > glycerolipid biosynthesis > phosphatidate > plastidial phosphatidate biosynthesis
